Pathway: Tryptophan metabolism - Stenomitos frigidus
KEGG pathway sfri00380
Organism: Stenomitos frigidus (Prokaryotes > Bacteria > Cyanobacteriota > Stenomitos)
The steps and any description are KEGG's general ones. This genome's genes are matched to them by orthology.
Only part of this genome's gene assignments is listed here.
Class: Metabolism > Amino acid metabolism

[Reactions]
* 3-Indoleacetonitrile => (Indol-3-yl)acetamide. (Indol-3-yl)acetamide <=> 3-Indoleacetonitrile + H2O (R04020, EC 4.2.1.84). Catalysed by nitrile hydratase subunit alpha: nthA (RBJ76_03640); nitrile hydratase subunit beta: nthB (RBJ76_03645).
* 2-Oxoadipate => Glutaryl-CoA. 2-Oxoadipate + CoA + NAD+ <=> Glutaryl-CoA + CO2 + NADH + H+ (R01933, EC 1.2.1.-). Catalysed by dihydrolipoyl dehydrogenase: lpdA (RBJ76_18720).
